Hexose metabolism in Umbelopsis isabellina

Class: Carbohydrate metabolism. Proteins placed by automatic annotation (unreviewed entries).

Member: aldose 1-epimerase (EC 5.1.3.3). Genes: INT43_008308 (A0A8H7PCV8), INT43_008254 (A0A8H7PCW3), INT43_003483 (A0A8H7PR34)
  alpha-D-glucose = beta-D-glucose [RHEA:10264]
